A KEGG organism pathway
Organism: Blautia producta DSM 935 (Prokaryotes > Bacteria > Clostridia > Blautia)
Genes are placed on KEGG's reference pathway by orthology. The organism may not use every step.

## Reaction sequence 1
(1) L-Aspartate => 4-Phospho-L-aspartate. ATP + L-Aspartate <=> ADP + 4-Phospho-L-aspartate (R00480, EC 2.7.2.4). Catalysed by aspartate kinase: yclM (BLCOC_34130), lysC (BLCOC_18930).
(2) 4-Phospho-L-aspartate => L-Aspartate 4-semialdehyde. L-Aspartate 4-semialdehyde + Orthophosphate + NADP+ <=> 4-Phospho-L-aspartate + NADPH + H+ (R02291, EC 1.2.1.11). Catalysed by aspartate-semialdehyde dehydrogenase: asd2 (BLCOC_35670).
(3) L-Aspartate 4-semialdehyde => (2S,4S)-4-Hydroxy-2,3,4,5-tetrahydrodipicolinate. L-Aspartate 4-semialdehyde + Pyruvate <=> (2S,4S)-4-Hydroxy-2,3,4,5-tetrahydrodipicolinate + H2O (R10147, EC 4.3.3.7). Catalysed by 4-hydroxy-tetrahydrodipicolinate synthase: dapA_1 (BLCOC_27540), dapA_2 (BLCOC_47760).
(4) (2S,4S)-4-Hydroxy-2,3,4,5-tetrahydrodipicolinate => 2,3,4,5-Tetrahydrodipicolinate. 2,3,4,5-Tetrahydrodipicolinate + NAD+ + H2O <=> (2S,4S)-4-Hydroxy-2,3,4,5-tetrahydrodipicolinate + NADH + H+ (R04198, EC 1.17.1.8). Catalysed by 4-hydroxy-tetrahydrodipicolinate reductase: dapB (BLCOC_47750). Alternatively: 2,3,4,5-Tetrahydrodipicolinate + NADP+ + H2O <=> (2S,4S)-4-Hydroxy-2,3,4,5-tetrahydrodipicolinate + NADPH + H+ (R04199, EC 1.17.1.8). Catalysed by 4-hydroxy-tetrahydrodipicolinate reductase: dapB.
(5) 2,3,4,5-Tetrahydrodipicolinate <=> LL-2,6-Diaminoheptanedioate. LL-2,6-Diaminoheptanedioate + 2-Oxoglutarate <=> 2,3,4,5-Tetrahydrodipicolinate + L-Glutamate + H2O (R07613, EC 2.6.1.83). Catalysed by LL-diaminopimelate aminotransferase: dapL (BLCOC_53600).
(6) LL-2,6-Diaminoheptanedioate <=> meso-2,6-Diaminoheptanedioate (R02735, EC 5.1.1.7). Catalysed by diaminopimelate epimerase: dapF_1 (BLCOC_42530), dapF_2 (BLCOC_45920).
(7) meso-2,6-Diaminoheptanedioate => L-Lysine. meso-2,6-Diaminoheptanedioate <=> L-Lysine + CO2 (R00451, EC 4.1.1.20). Catalysed by diaminopimelate decarboxylase: lysA_2 (BLCOC_39360), lysA_1 (BLCOC_18570).

## Reaction sequence 2 (genes listed for only part of it)
(1) L-Aspartate => 4-Phospho-L-aspartate. Reaction R00480 (yclM, lysC), as in step 1 of reaction sequence 1.
(2) 4-Phospho-L-aspartate => L-Aspartate 4-semialdehyde. Reaction R02291 (asd2), as in step 2 of reaction sequence 1.
(3) L-Aspartate 4-semialdehyde => (2S,4S)-4-Hydroxy-2,3,4,5-tetrahydrodipicolinate. Reaction R10147 (dapA_1, dapA_2), as in step 3 of reaction sequence 1.
(4) (2S,4S)-4-Hydroxy-2,3,4,5-tetrahydrodipicolinate => 2,3,4,5-Tetrahydrodipicolinate. Reaction R04198 (dapB), as in step 4 of reaction sequence 1. Alternatively: Reaction R04199 (dapB), as in step 4 of reaction sequence 1.
(5) 2,3,4,5-Tetrahydrodipicolinate => N-Succinyl-2-L-amino-6-oxoheptanedioate. Reaction R04365. No gene is listed for this step.
(6) N-Succinyl-2-L-amino-6-oxoheptanedioate <=> N-Succinyl-LL-2,6-diaminoheptanedioate. N-Succinyl-LL-2,6-diaminoheptanedioate + 2-Oxoglutarate <=> N-Succinyl-2-L-amino-6-oxoheptanedioate + L-Glutamate (R04475, EC 2.6.1.17). Catalysed by acetylornithine/N-succinyldiaminopimelate aminotransferase: argD_1 (BLCOC_15370), argD_2 (BLCOC_29880).
(7) N-Succinyl-LL-2,6-diaminoheptanedioate => LL-2,6-Diaminoheptanedioate. N-Succinyl-LL-2,6-diaminoheptanedioate + H2O <=> Succinate + LL-2,6-Diaminoheptanedioate (R02734, EC 3.5.1.18). Catalysed by succinyl-diaminopimelate desuccinylase: ylmB (BLCOC_02650).
(8) LL-2,6-Diaminoheptanedioate <=> meso-2,6-Diaminoheptanedioate. Reaction R02735 (dapF_1, dapF_2), as in step 6 of reaction sequence 1.
(9) meso-2,6-Diaminoheptanedioate => L-Lysine. Reaction R00451 (lysA_2, lysA_1), as in step 7 of reaction sequence 1.

## Further reactions
  2-Oxoadipate <=> L-2-Aminoadipate. L-2-Aminoadipate + 2-Oxoglutarate <=> 2-Oxoadipate + L-Glutamate (R01939, EC 2.6.1.39). Catalysed by 2-aminoadipate transaminase: lysN (BLCOC_31130).
  L-2-Amino-6-oxoheptanedioate <=> meso-2,6-Diaminoheptanedioate. meso-2,6-Diaminoheptanedioate + NADP+ + H2O <=> L-2-Amino-6-oxoheptanedioate + Ammonia + NADPH + H+ (R02755, EC 1.4.1.16). Catalysed by diaminopimelate dehydrogenase: ddh (BLCOC_16220).
  meso-2,6-Diaminoheptanedioate => UDP-N-acetylmuramoyl-L-alanyl-gamma-D-glutamyl-meso-2,6-diaminopimelate. ATP + UDP-N-acetylmuramoyl-L-alanyl-D-glutamate + meso-2,6-Diaminoheptanedioate <=> ADP + Orthophosphate + UDP-N-acetylmuramoyl-L-alanyl-gamma-D-glutamyl-meso-2,6-diaminopimelate (R02788, EC 6.3.2.13). Catalysed by UDP-N-acetylmuramoyl-L-alanyl-D-glutamate--2,6-diaminopimelate ligase: murE (BLCOC_40360).
  UDP-N-acetylmuramoyl-L-alanyl-gamma-D-glutamyl-meso-2,6-diaminopimelate => UDP-N-acetylmuramoyl-L-alanyl-D-glutamyl-6-carboxy-L-lysyl-D-alanyl-D-alanine. ATP + UDP-N-acetylmuramoyl-L-alanyl-gamma-D-glutamyl-meso-2,6-diaminopimelate + D-Alanyl-D-alanine <=> ADP + Orthophosphate + UDP-N-acetylmuramoyl-L-alanyl-D-glutamyl-6-carboxy-L-lysyl-D-alanyl-D-alanine (R04617, EC 6.3.2.10). Catalysed by UDP-N-acetylmuramoyl-tripeptide--D-alanyl-D-alanine ligase: murF (BLCOC_04730).
  L-Homoserine <=> L-Aspartate 4-semialdehyde. L-Homoserine + NAD+ <=> L-Aspartate 4-semialdehyde + NADH + H+ (R01773, EC 1.1.1.3). Catalysed by homoserine dehydrogenase: hom_1 (BLCOC_23180), hom_2 (BLCOC_47630).
  L-Homoserine <=> L-Aspartate 4-semialdehyde. L-Homoserine + NADP+ <=> L-Aspartate 4-semialdehyde + NADPH + H+ (R01775, EC 1.1.1.3). Catalysed by homoserine dehydrogenase: hom_1, hom_2.

## Compounds on the reference map, across all species
Acetyl-CoA; 2-Oxoglutarate; L-Lysine; L-Aspartate; L-Homoserine; 2-Oxoadipate; L-Aspartate 4-semialdehyde; N6-(L-1,3-Dicarboxypropyl)-L-lysine; LL-2,6-Diaminoheptanedioate; meso-2,6-Diaminoheptanedioate; L-2-Aminoadipate; (R)-2-Hydroxybutane-1,2,4-tricarboxylate; 4-Phospho-L-aspartate; L-2-Amino-6-oxoheptanedioate; 2,3,4,5-Tetrahydrodipicolinate; (Z)-But-1-ene-1,2,4-tricarboxylate; L-2-Aminoadipate 6-semialdehyde; N6-Acetyl-LL-2,6-diaminoheptanedioate; N-Succinyl-LL-2,6-diaminoheptanedioate; N-Succinyl-2-L-amino-6-oxoheptanedioate; UDP-N-acetylmuramoyl-L-alanyl-gamma-D-glutamyl-meso-2,6-diaminopimelate; UDP-N-acetylmuramoyl-L-alanyl-D-glutamyl-6-carboxy-L-lysyl-D-alanyl-D-alanine; alpha-Aminoadipoyl-S-acyl enzyme; N-Acetyl-L-2-amino-6-oxopimelate; L-2-Aminoadipate adenylate; Homoisocitrate; L-Pyrrolysine; LysW-gamma-L-alpha-aminoadipate; LysW-gamma-L-alpha-aminoadipyl 6-phosphate; LysW-gamma-L-alpha-aminoadipate 6-semialdehyde; LysW-gamma-L-lysine; (2S,4S)-4-Hydroxy-2,3,4,5-tetrahydrodipicolinate; (2R,3R)-3-Methylornithine; (2R,3R)-3-Methylornithinyl-N6-lysine; (2R,3R)-3-Methylglutamyl-5-semialdehyde-N6-lysine

This pathway is Lysine biosynthesis - Blautia producta DSM 935.
KEGG pathway bcoc00300
Class: Metabolism > Amino acid metabolism

## Modules complete in this genome
  Lysine biosynthesis, DAP dehydrogenase pathway, aspartate => lysine (M00526)
  Lysine biosynthesis, DAP aminotransferase pathway, aspartate => lysine (M00527)

## Related pathways
  Glycolysis / Gluconeogenesis; Citrate cycle (TCA cycle); Alanine, aspartate and glutamate metabolism; Glycine, serine and threonine metabolism; Lysine degradation; Peptidoglycan biosynthesis; Pyruvate metabolism
